# Coenzyme metabolism > chlorophyll metabolism > chlorophyll catabolism > PAO-phyllobilin pathway > pheophytin pheophorbide hydrolase (PPH)

Organism: Punica granatum
Source: MapMan bin assignment (PLAZA 5.0)

Genes assigned to this bin (1):
- PGR031G0424

Identifier: 7.13.2.5.2
Parent bin: Coenzyme metabolism > chlorophyll metabolism > chlorophyll catabolism > PAO-phyllobilin pathway
